Pathway: Butanoate metabolism - Meiothermus ruber DSM 1279
KEGG pathway mre00650
Organism: Meiothermus ruber DSM 1279 (Prokaryotes > Bacteria > Deinococcota > Meiothermus)
Projected from a reference pathway through KEGG orthologs, so not all of it need apply to this organism.
Class: Metabolism > Carbohydrate metabolism

[GABA (gamma-Aminobutyrate) shunt (module M00027, partly present)]
1. L-Glutamate => 4-Aminobutanoate. Reaction R00261. No gene is listed for this step.
2. 4-Aminobutanoate <=> Succinate semialdehyde. 4-Aminobutanoate + 2-Oxoglutarate <=> Succinate semialdehyde + L-Glutamate (R01648, EC 2.6.1.19). Catalysed by 4-aminobutyrate aminotransferase / (S)-3-amino-2-methylpropionate transaminase / 5-aminovalerate transaminase: K649_07900, K649_07955.
3. Succinate semialdehyde => Succinate. Succinate semialdehyde + NAD+ + H2O <=> Succinate + NADH + H+ (R00713, EC 1.2.1.16). Catalysed by succinate-semialdehyde dehydrogenase / glutarate-semialdehyde dehydrogenase: K649_00335, gabD2 (K649_05200). Alternatively: Succinate semialdehyde + NADP+ + H2O <=> Succinate + NADPH + H+ (R00714, EC 1.2.1.16, 1.2.1.79). Catalysed by succinate-semialdehyde dehydrogenase / glutarate-semialdehyde dehydrogenase: K649_00335, gabD2.

[Ketone body biosynthesis, acetyl-CoA => acetoacetate/3-hydroxybutyrate/acetone (module M00088, partly present)]
1. Acetyl-CoA <=> Acetoacetyl-CoA. 2 Acetyl-CoA <=> CoA + Acetoacetyl-CoA (R00238, EC 2.3.1.9). Catalysed by acetyl-CoA C-acetyltransferase: K649_12975.
2. Acetoacetyl-CoA + Acetyl-CoA => (S)-3-Hydroxy-3-methylglutaryl-CoA. Reaction R01978. No gene is listed for this step.
3. (S)-3-Hydroxy-3-methylglutaryl-CoA => Acetoacetate + Acetyl-CoA. (S)-3-Hydroxy-3-methylglutaryl-CoA <=> Acetyl-CoA + Acetoacetate (R01360, EC 4.1.3.4). Catalysed by hydroxymethylglutaryl-CoA lyase: K649_11220.
4. Acetoacetate <=> (R)-3-Hydroxybutanoate. (R)-3-Hydroxybutanoate + NAD+ <=> Acetoacetate + NADH + H+ (R01361, EC 1.1.1.30). Catalysed by 3-hydroxybutyrate dehydrogenase: K649_14160.
5. From the product of step 3: Acetoacetate => Acetone. Reaction R01366. No gene is listed for this step.

[Further reactions]
  Acetoacetate <=> Acetoacetyl-CoA. Succinyl-CoA + Acetoacetate <=> Succinate + Acetoacetyl-CoA (R00410, EC 2.8.3.5). Catalysed by 3-oxoacid CoA-transferase: K649_09065.
  Succinate <=> Fumarate. Quinone + Succinate <=> Hydroquinone + Fumarate (R02164, EC 1.3.5.1). Catalysed by succinate dehydrogenase flavoprotein subunit: sdhA (K649_09885); succinate dehydrogenase iron-sulfur subunit: K649_09880.
  Pyruvate => (S)-2-Acetolactate. (S)-2-Acetolactate + CO2 <=> 2 Pyruvate (R00226, EC 2.2.1.6). Catalysed by acetolactate synthase I/II/III large subunit: K649_13015; acetolactate synthase I/III small subunit: K649_13020.
  Pyruvate => Acetyl-CoA. 2 Reduced ferredoxin + Acetyl-CoA + CO2 + 2 H+ <=> 2 Oxidized ferredoxin + Pyruvate + CoA (R01196, EC 1.2.7.11). Catalysed by 2-oxoglutarate/2-oxoacid ferredoxin oxidoreductase subunit alpha: K649_05290; 2-oxoglutarate/2-oxoacid ferredoxin oxidoreductase subunit beta: K649_05285.
  Crotonoyl-CoA <=> (S)-3-Hydroxybutanoyl-CoA. (S)-3-Hydroxybutanoyl-CoA <=> Crotonoyl-CoA + H2O (R03026, EC 4.2.1.150, 4.2.1.17). Catalysed by enoyl-CoA hydratase: K649_13580; short-chain-enoyl-CoA hydratase: K649_11110.
  (S)-3-Hydroxybutanoyl-CoA <=> Acetoacetyl-CoA. (S)-3-Hydroxybutanoyl-CoA + NAD+ <=> Acetoacetyl-CoA + NADH + H+ (R01975, EC 1.1.1.35). Catalysed by 3-hydroxyacyl-CoA dehydrogenase: K649_15235.
  (S)-3-Hydroxybutanoyl-CoA <=> Acetoacetyl-CoA. (S)-3-Hydroxybutanoyl-CoA + NADP+ <=> Acetoacetyl-CoA + NADPH + H+ (R01976, EC 1.1.1.157). Catalysed by 3-hydroxybutyryl-CoA dehydrogenase: K649_01740, K649_06300.
  (R)-3-Hydroxybutanoyl-CoA <=> Crotonoyl-CoA. (R)-3-Hydroxybutanoyl-CoA <=> Crotonoyl-CoA + H2O (R03027, EC 4.2.1.55). Catalysed by 3-hydroxybutyryl-CoA dehydratase: K649_14190.
  4-Hydroxybutanoic acid <=> 4-Hydroxybutyryl-CoA. 4-Hydroxybutanoic acid + Acetyl-CoA <=> 4-Hydroxybutyryl-CoA + Acetate (R05336, EC 2.8.3.-). Catalysed by 4-hydroxybutyrate CoA-transferase: K649_14490.
